Pathway: Lysosome - Agrobacterium vitis VAT03-9
KEGG pathway avv04142
Organism: Agrobacterium vitis VAT03-9 (Prokaryotes > Bacteria > Alphaproteobacteria > Agrobacterium)
Derived from the reference map by orthology, which does not show that the pathway is active here.
Class: Cellular Processes > Transport and catabolism

[Genes]
RvVAT039_12220: beta-mannosidase [K01192; EC 3.2.1.25]
manA (RvVAT039_33640): beta-mannosidase [K01192; EC 3.2.1.25]
RvVAT039_43520: beta-N-acetylhexosaminidase [K12373; EC 3.2.1.52]
